Biosynthesis of Siderophore Group Nonribosomal Peptides (SMP0378174)

Organism: Fusobacterium periodonticum 1_1_41FAA
Category: Metabolite Pathway / Metabolic
Propagated by homology from SMP0000783

Summary:
2,3-Dihydroxybenzoate is created from chorismate through isochorismate and 2,3-dihydroxy-2,3-dihydrobenzoate. The biosynthesis of 2,3-dihydroxybenzoate starts from chorismate being converted into isochorismate through isochorismate synthase entC. The N-terminal isochorismate lyase domain of EntB adds hydrogen to the pyruvate group of isochorismate to create 2,3-dihydro-2,3-dihydroxybenzoate. this latter compound to 2,3-dihydroxybenzoate is then converted by the catalyzation of EntA dehydrogenase. This compound then interacts with L-serine and ATP through the enterobactin synthase protein complex resulting in the production of enterobactin. Enterobactin is exported into the periplasmic space through the enterobactin exporter entS. Enterobactin is then exported into the environment through the outer membrane protein TolC. In the environment, enterobactin reacts with iron to produce ferric enterobactin. It is then imported into the periplasmic space through a ferric enterobactin outer membrane transport complex. Ferric enterobactin continues it's journey and enters the cytoplasm via a ferric enterobactin ABC transporter. Once inside the cytoplasm, ferric enterobactin spontaneously releases the iron ion from the enterobactin. Alternatively, it can react with water through an enterochelin esterase resulting in the release of 2,3-dihydroxybenzoylserine, Fe3+, and hydrogen ions.

Reactions among these elements:
1. Water + isochorismate => Pyruvic acid + (2S,3S)-2,3-dihydroxy-2,3-dihydrobenzoate; catalysed by isochorismatase

Proteins:
Outer membrane protein tolC; Protein tonB; Aminodeoxychorismate synthase; Isochorismatase; 3-oxoacyl-[acyl-carrier-protein] reductase; Long-chain-fatty-acid--CoA ligase; Hemin transport system permease protein HmuU

Genes in the diagram:
HMPREF0400_00262, HMPREF0400_01153, HMPREF0400_01980, HMPREF0400_01978, HMPREF0400_01979, HMPREF0400_01694, HMPREF0400_01919, HMPREF0400_02032, HMPREF0400_00395, HMPREF0400_01306, HMPREF0400_00004, HMPREF0400_00093, HMPREF0400_01157

Compounds and other labels in the diagram:
(2,3-Dihydroxybenzoyl)adenylic acid; (2S,3S)-2,3-dihydroxy-2,3-dihydrobenzoate; 2,3-Dihydroxybenzoic acid; 2,3-Dihydroxybenzoylserine; Adenosine diphosphate; Adenosine monophosphate; Adenosine triphosphate; Chorismate; enterobactin; Ferric enterobactin; Hemin; Hydrogen Ion; isochorismate; L-Serine; NAD; NADH; Protein; Pyrophosphate; Pyruvic acid; Sodium; Water